Organism: Nonlabens arenilitoris. Proteins placed by automatic annotation (unreviewed entries).

Member: N-acylneuraminate cytidylyltransferase (EC 2.7.7.43). Genes: BST92_09740 (A0A2S7UBD9)
  an N-acylneuraminate + CTP = a CMP-N-acyl-beta-neuraminate + diphosphate [RHEA:11344]

Pathway: N-acetylneuraminate metabolism (amino-sugar metabolism) in Nonlabens arenilitoris.
